CTP biosynthesis via de novo pathway in Desulfamplus magnetovallimortis

Class: Pyrimidine metabolism. Proteins placed by automatic annotation (unreviewed entries).

Sub-pathway: UDP from UMP (UMPK route)
Step 1 of 1: UMP kinase (EC 2.7.4.22). Genes: pyrH (MTBBW1_10024, A0A1W1H4Q7)
  UMP + ATP = UDP + ADP [RHEA:24400]

Sub-pathway: CTP from UDP
Step 2 of 2: CTP synthase (glutamine hydrolyzing) (EC 6.3.4.2). Genes: pyrG (MTBBW1_980016, A0A1W1HL91)
  UTP + L-glutamine + ATP + H2O = CTP + L-glutamate + ADP + phosphate + 2 H(+) [RHEA:26426]
  L-glutamine + H2O = L-glutamate + NH4(+) [RHEA:15889]
  UTP + NH4(+) + ATP = CTP + ADP + phosphate + 2 H(+) [RHEA:16597]
